# Pentose phosphate pathway - Montipora capricornis (leaf plate montipora)
KEGG pathway mcaz00030
Organism: Montipora capricornis (leaf plate montipora) (Eukaryotes > Animals > other Eumetazoa > Cnidarians)
Projected from a reference pathway through KEGG orthologs, so not all of it need apply to this organism.
Only part of this genome's gene assignments is listed here.
Class: Metabolism > Carbohydrate metabolism

Pentose phosphate pathway (Pentose phosphate cycle) (module M00004, complete in this genome)
(1) beta-D-Glucose 6-phosphate => D-Glucono-1,5-lactone 6-phosphate. beta-D-Glucose 6-phosphate + NADP+ <=> D-Glucono-1,5-lactone 6-phosphate + NADPH + H+ (R02736, EC 1.1.1.363, 1.1.1.49). Catalysed by glucose-6-phosphate 1-dehydrogenase: 138058020; hexose-6-phosphate dehydrogenase: 138018969. Alternatively: beta-D-Glucose 6-phosphate + NAD+ <=> D-Glucono-1,5-lactone 6-phosphate + NADH + H+ (R10907, EC 1.1.1.363). Catalysed by glucose-6-phosphate 1-dehydrogenase: 138058020.
(2) D-Glucono-1,5-lactone 6-phosphate => 6-Phospho-D-gluconate. D-Glucono-1,5-lactone 6-phosphate + H2O <=> 6-Phospho-D-gluconate (R02035, EC 3.1.1.31). Catalysed by 6-phosphogluconolactonase: 138018823; hexose-6-phosphate dehydrogenase: 138018969.
(3) 6-Phospho-D-gluconate => D-Ribulose 5-phosphate. 6-Phospho-D-gluconate + NADP+ <=> D-Ribulose 5-phosphate + CO2 + NADPH + H+ (R01528, EC 1.1.1.44). Catalysed by 6-phosphogluconate dehydrogenase: 138052159. Alternatively: 6-Phospho-D-gluconate + NAD+ <=> D-Ribulose 5-phosphate + CO2 + NADH + H+ (R10221, EC 1.1.1.343). Catalysed by 6-phosphogluconate dehydrogenase: 138052159.
(4) D-Ribulose 5-phosphate <=> D-Xylulose 5-phosphate (R01529, EC 5.1.3.1). Catalysed by ribulose-phosphate 3-epimerase: 138038649.
(5) From the product of step 3: D-Ribulose 5-phosphate <=> D-Ribose 5-phosphate. D-Ribose 5-phosphate <=> D-Ribulose 5-phosphate (R01056, EC 5.3.1.6). Catalysed by ribose 5-phosphate isomerase A: 138043449.
(6) D-Ribose 5-phosphate + D-Xylulose 5-phosphate <=> Sedoheptulose 7-phosphate + D-Glyceraldehyde 3-phosphate. Sedoheptulose 7-phosphate + D-Glyceraldehyde 3-phosphate <=> D-Ribose 5-phosphate + D-Xylulose 5-phosphate (R01641, EC 2.2.1.1). Catalysed by transketolase: 138056804.
(7) Sedoheptulose 7-phosphate + D-Glyceraldehyde 3-phosphate <=> D-Erythrose 4-phosphate + D-Fructose 6-phosphate (R08575, EC 2.2.1.2). Catalysed by transaldolase: 138042913.
(8) D-Erythrose 4-phosphate + D-Xylulose 5-phosphate <=> D-Fructose 6-phosphate + D-Glyceraldehyde 3-phosphate. D-Fructose 6-phosphate + D-Glyceraldehyde 3-phosphate <=> D-Erythrose 4-phosphate + D-Xylulose 5-phosphate (R01067, EC 2.2.1.1). Catalysed by transketolase: 138056804.
(9) D-Fructose 6-phosphate <=> alpha-D-Glucose 6-phosphate. alpha-D-Glucose 6-phosphate <=> D-Fructose 6-phosphate (R13199, EC 5.3.1.9). Catalysed by glucose-6-phosphate isomerase: 138018534.
(10) alpha-D-Glucose 6-phosphate <=> beta-D-Glucose 6-phosphate (R02739, EC 5.3.1.9). Catalysed by glucose-6-phosphate isomerase: 138018534.

Further reactions
D-Fructose 6-phosphate => D-Fructose 1,6-bisphosphate. ATP + D-Fructose 6-phosphate <=> ADP + D-Fructose 1,6-bisphosphate (R00756, EC 2.7.1.11). Catalysed by 6-phosphofructokinase 1: 138032544.
D-Fructose 1,6-bisphosphate <=> D-Glyceraldehyde 3-phosphate. D-Fructose 1,6-bisphosphate <=> Glycerone phosphate + D-Glyceraldehyde 3-phosphate (R01068, EC 4.1.2.13). Catalysed by fructose-bisphosphate aldolase, class I: 138045941.
D-Fructose 1,6-bisphosphate => D-Fructose 6-phosphate. D-Fructose 1,6-bisphosphate + H2O <=> D-Fructose 6-phosphate + Orthophosphate (R00762, EC 3.1.3.11). Catalysed by fructose-1,6-bisphosphatase I: 138039259.
alpha-D-Glucose 6-phosphate <=> beta-D-Fructose 6-phosphate (R02740, EC 5.3.1.9). Catalysed by glucose-6-phosphate isomerase: 138018534.
D-Gluconic acid => 6-Phospho-D-gluconate. ATP + D-Gluconic acid <=> ADP + 6-Phospho-D-gluconate (R01737, EC 2.7.1.12). Catalysed by gluconokinase: 138038791.
D-Glycerate => 2-Phospho-D-glycerate. D-Glycerate + ATP <=> 2-Phospho-D-glycerate + ADP (R08572, EC 2.7.1.165). Catalysed by glycerate 2-kinase: 138015059.
D-Glucono-1,5-lactone => D-Gluconic acid. D-Glucono-1,5-lactone + H2O <=> D-Gluconic acid (R01519, EC 3.1.1.17). Catalysed by gluconolactonase: 138049199.
D-Ribose <=> D-Ribose 5-phosphate. ATP + D-Ribose <=> ADP + D-Ribose 5-phosphate (R01051, EC 2.7.1.15). Catalysed by ribokinase: 138052067.
alpha-D-Ribose 1-phosphate <=> D-Ribose 5-phosphate (R01057, EC 5.4.2.2, 5.4.2.7). Catalysed by phosphoglucomutase: 138023690; phosphoglucomutase / phosphopentomutase: 138015682.
Sedoheptulose => Sedoheptulose 7-phosphate. ATP + Sedoheptulose <=> ADP + Sedoheptulose 7-phosphate (R01844, EC 2.7.1.14). Catalysed by sedoheptulokinase: 138045998.
2-Deoxy-D-ribose 1-phosphate <=> 2-Deoxy-D-ribose 5-phosphate (R02749, EC 5.4.2.7). Catalysed by phosphoglucomutase / phosphopentomutase: 138015682.
2-Deoxy-D-ribose 5-phosphate <=> D-Glyceraldehyde 3-phosphate. 2-Deoxy-D-ribose 5-phosphate <=> D-Glyceraldehyde 3-phosphate + Acetaldehyde (R01066, EC 4.1.2.4). Catalysed by deoxyribose-phosphate aldolase: 138036763.
Deoxyribose <=> 2-Deoxy-D-ribose 5-phosphate. 2-Deoxy-D-ribose 5-phosphate + ADP <=> Deoxyribose + ATP (R02750, EC 2.7.1.15). Catalysed by ribokinase: 138052067.

Modules complete in this genome
Pentose phosphate pathway (Pentose phosphate cycle) (M00004)
Pentose phosphate pathway, oxidative phase, glucose-6P => ribulose-5P (M00006)
Pentose phosphate pathway, non-oxidative phase, fructose-6P => ribose-5P (M00007)
